A KEGG organism pathway
Organism: Xanthomonas theicola (Prokaryotes > Bacteria > other Gammaproteobacteria > Xanthomonas)
Derived from the reference map by orthology, which does not show that the pathway is active here.
Only part of this genome's gene assignments is listed here.

Interactions and regulation (reference wiring, genes placed by orthology)
  Sulfate/Thiosulfate is linked to the complex of G4Q83_14635 [cysA] + cysW + cysT (relation type not given).
  Orthophosphate is linked to the complex of pstB + pstA + pstC (relation type not given).
  Lipopolysaccharide is linked to G4Q83_09140 [wzt] (relation type not given).
  Sodium cation is linked to G4Q83_15170 [natA] (relation type not given).
  Molybdate is linked to the complex of G4Q83_10860 [modC] + modB + modA (relation type not given).
  Lipoprotein is linked to lolD (relation type not given).
  Putrescine is linked to potA (relation type not given).
  Lipopolysaccharide is linked to the complex of lptB + lptG + lptF (relation type not given).
  Heme is linked to the complex of ccmA + ccmB + ccsA (relation type not given).
  Maltose/Maltodextrin is linked to ugpC (relation type not given).
  Betaine/Choline/L-Proline is linked to G4Q83_14090 [opuA] (relation type not given).
  Galactose oligosaccharide/Cyclomaltodextrin/Maltodextrin is linked to ugpC (relation type not given).
  Melibiose/Raffinose/Isomaltotriose is linked to ugpC (relation type not given).
  Mannitol/D-Sorbitol is linked to ugpC (relation type not given).
  Sucrose/Maltose/alpha,alpha-Trehalose is linked to ugpC (relation type not given).
  Cellobiose is linked to ugpC (relation type not given).
  alpha-1,5-L-Arabinobiose/alpha-1,5-L-Arabinotriose/alpha-1,5-L-Arabinotetraose is linked to ugpC (relation type not given).
  Chitobiose is linked to ugpC (relation type not given).
  Phospholipid is linked to the complex of G4Q83_14300 [mlaF] + G4Q83_18580 [mlaC] (relation type not given).
  D-Glucose/D-Mannose is linked to ugpC (relation type not given).
  D-Galactofuranose is linked to the complex of G4Q83_06395 [ytfR]/G4Q83_21375 [ytfR] + yjfF (relation type not given).

Genes
  G4Q83_10860: ATP-binding cassette domain-containing protein [K02017; EC 7.3.2.5]
  modB (G4Q83_10855): molybdate transport system permease protein [K02018]
  modA (G4Q83_10850): molybdate transport system substrate-binding protein [K02020]
  pstB (G4Q83_13110): phosphate ABC transporter ATP-binding protein PstB [K02036; EC 7.3.2.1]
  pstC (G4Q83_13100): phosphate transport system permease protein [K02037]
  pstA (G4Q83_13105): phosphate transport system permease protein [K02038]
  G4Q83_14635: sulfate/molybdate ABC transporter ATP-binding protein [K02045; EC 7.3.2.3]
  cysT (G4Q83_14645): sulfate/thiosulfate transport system permease protein [K02046]
  cysW (G4Q83_14640): sulfate/thiosulfate transport system permease protein [K02047]
  G4Q83_14300: ABC transporter ATP-binding protein [K02065]
  ccmA (G4Q83_13000): heme ABC exporter ATP-binding protein CcmA [K02193; EC 7.6.2.5]
  ccmB (G4Q83_13005): heme exporter protein B [K02194]
  ccsA (G4Q83_13010): heme exporter protein C [K02195]
  ccmD (G4Q83_13015): heme exporter protein D [K02196]
  G4Q83_14090: ATP-binding cassette domain-containing protein [K05847; EC 7.6.2.9]
  lptB (G4Q83_05740): LPS export ABC transporter ATP-binding protein [K06861; EC 7.5.2.5]
  lptF (G4Q83_14185): lipopolysaccharide export system permease protein [K07091]
  G4Q83_18580: ABC transporter substrate-binding protein [K07323]
  G4Q83_09140: ABC transporter ATP-binding protein [K09691; EC 7.5.2.14]
  G4Q83_15170: ATP-binding cassette domain-containing protein [K09697; EC 7.2.2.4]
  lolD (G4Q83_12835): lipoprotein-releasing system ATP-binding protein [K09810; EC 7.6.2.-]
  G4Q83_19830: ABC transporter permease [K09811]
  ftsE (G4Q83_19835): cell division transport system ATP-binding protein [K09812]
  ugpC (G4Q83_12885): multiple sugar transport system ATP-binding protein [K10112; EC 7.5.2.-]
  G4Q83_00595: putative multiple sugar transport system substrate-binding protein [K10546]
  G4Q83_00605: putative multiple sugar transport system permease protein [K10547]
  G4Q83_00600: putative multiple sugar transport system ATP-binding protein [K10548; EC 7.5.2.-]
  G4Q83_06395: sugar ABC transporter ATP-binding protein [K10820; EC 7.5.2.9]
  G4Q83_21375: sugar ABC transporter ATP-binding protein [K10820; EC 7.5.2.9]
  potA (G4Q83_10325): polyamine ABC transporter ATP-binding protein [K11076; EC 7.6.2.16]
  msbA (G4Q83_12810): lipid A export permease/ATP-binding protein MsbA [K11085; EC 7.5.2.6]
  lptG (G4Q83_14180): lipopolysaccharide export system permease protein [K11720]
  cydC (G4Q83_05440): ATP-binding cassette, subfamily C, bacterial CydC [K16012]
  cydD (G4Q83_05435): ATP-binding cassette, subfamily C, bacterial CydD [K16013]
  yjfF (G4Q83_21385): sugar ABC transporter permease YjfF [K23509]

Name of this pathway: ABC transporters - Xanthomonas theicola
KEGG pathway xth02010
Class: Environmental Information Processing > Membrane transport
